Aminobenzoate degradation - Pseudogemmatithrix spongiicola
KEGG pathway pspc00627
Organism: Pseudogemmatithrix spongiicola (Prokaryotes > Bacteria > Gemmatimonadota > Pseudogemmatithrix)
Projected from a reference pathway through KEGG orthologs, so not all of it need apply to this organism.
Only part of this genome's gene assignments is listed here.
Class: Metabolism > Xenobiotics biodegradation and metabolism

Reactions:
* Thiobenzamide => Thiobenzamide S-oxide. Thiobenzamide + Oxygen + NADPH + H+ <=> Thiobenzamide S-oxide + NADP+ + H2O (R07836, EC 1.14.13.-). Catalysed by monooxygenase: Strain318_002729.
* Thiobenzamide S-oxide => Thiobenzamide S,S-dioxide. Thiobenzamide S-oxide + NADPH + H+ + Oxygen <=> Thiobenzamide S,S-dioxide + NADP+ + H2O (R07837, EC 1.14.13.-). Catalysed by monooxygenase: Strain318_002729.
